L-methionine biosynthesis via salvage pathway in Paramagnetospirillum marisnigri

Class: Amino-acid biosynthesis. Proteins placed by automatic annotation (unreviewed entries).

Sub-pathway: S-methyl-5-thio-alpha-D-ribose 1-phosphate from S-methyl-5'-thioadenosine (phosphorylase route)
Step 1 of 1: S-methyl-5'-thioadenosine phosphorylase (EC 2.4.2.28). Genes: mtnP (A6A04_02050, A0A178MNI9)
  S-methyl-5'-thioadenosine + phosphate = 5-(methylsulfanyl)-alpha-D-ribose 1-phosphate + adenine [RHEA:11852]

Sub-pathway: L-methionine from S-methyl-5-thio-alpha-D-ribose 1-phosphate
Step 1 of 6: S-methyl-5-thioribose-1-phosphate isomerase (EC 5.3.1.23). Genes: mtnA (A6A04_03175, A0A178MKQ0)
  5-(methylsulfanyl)-alpha-D-ribose 1-phosphate = 5-(methylsulfanyl)-D-ribulose 1-phosphate [RHEA:19989]
  5-deoxy-alpha-D-ribose 1-phosphate = 5-deoxy-D-ribulose 1-phosphate [RHEA:61296]
